Organism: Trifolium pratense
Source: RedcloverCyc enzyme list, placed on PMN pathways by enzyme name (computationally predicted pathway/genome database)

Reaction steps:
1. gibberellin A12 + 2-oxoglutarate + dioxygen => gibberellin A14 + succinate + CO2 (EC 1.14.11)
   no enzyme is linked to this step in the database
2. gibberellin A14 + dioxygen + 2-oxoglutarate => gibberellin A37 + CO2 + succinate (EC 1.14.11)
   enzyme: (gibberellin-14), 2-oxoglutarate:oxygen oxidoreductase, encoded by TP57577_TGAC_V2_GENE23540, TP57577_TGAC_V2_GENE23535
3. gibberellin A15 (open lactone form) + 2-oxoglutarate + dioxygen => gibberellin A37 + succinate + CO2 (EC 1.14.11)
   no enzyme is linked to this step in the database
4. gibberellin A37 + 2-oxoglutarate + dioxygen => gibberellin A36 + succinate + CO2 + H2O (EC 1.14.11)
   no enzyme is linked to this step in the database
   follows step 2
5. gibberellin A36 + dioxygen + 2-oxoglutarate + NADP+ => gibberellin A4 + succinate + 2 CO2 + NADPH (EC 1.14.11)
   enzyme: (gibberellin-36), 2-oxoglutarate:oxygen oxidoreductase, encoded by TP57577_TGAC_V2_GENE23540, TP57577_TGAC_V2_GENE23535

Genes (2): TP57577_TGAC_V2_GENE23540, TP57577_TGAC_V2_GENE23535

Pathway name: gibberellin biosynthesis II (early C-3 hydroxylation)

Identifier: PWY-5036
Pathway class: Gibberellin biosynthesis
Linked pathways: gibberellin A15 (open lactone form) -> gibberellin biosynthesis I (non C-3, non C-13 hydroxylation); gibberellin A12 -> GA12 biosynthesis
Evidence in the reference record: experimental
References: PMID 2236013

Summary (from the reference record of this pathway):
General information: At the time of this review, 136 fully characterized gibberellins (starting with GA1 [PMID 5638147]) have been identified in more than a hundred vascular plant species, seven bacteria and seven fungi [PMID 11986764]. Of these gibberellins only a few have biological activity. Many of the GAs identified early in the history of the discovery of these hormones are the ones which possess the highest biological activity. These include GA1, GA3, GA4, GA5, GA6 and GA7. GA1 is the most active GA for stem elongation in Zea mays and Pisum sativum, while GA4 is the most active GA in Cucurbitaceae and in Arabidopsis thaliana. GA3 (gibberellic acid), on the other hand, has been identified in more than 40 plants and is the major GA in the fungus Gibberella fujikuroi. GA3 is used commercially to promote seed germination, stem elongation and fruit growth. In Lolium, GA5 and GA6 have been shown to enhance flowering, whilst GA1 and GA4 enhanced stem elongation [PMID 12475622]. Gibberellins are diterpenes which, in higher plants, are synthesized in the plastids from glyceraldehyde-3-phosphate and pyruvate via the isopentenyl diphosphate (IPP). They all have either 19 or 20 carbon units grouped into either four or five ring systems (see C20 skeleton and C19 skeleton, respectively). The fifth ring is a lactone ring. GAs containing a tetracyclic ent-gibberellane structure (C20 skeleton) are called C20-GAs, whereas GAs containing a pentacyclic 20-nor-ent-gibberellane structure (C19 skeleton) are called C19-GAs. C20-GAs do not usually have biological activity but can be metabolized to active C19-GAs (note that not all C19-GAs are bioactive). Gibberellins are believed to be synthesized in young tissues of the shoot and also the developing seed. It is uncertain whether young root tissues also produce gibberellins. There is also some evidence that leaves may be the source of some biosynthesis. Active gibberellins show many physiological effects, each depending on the type of gibberellin present as well as the species of plant. Some of the physiological processes stimulated by gibberellins are: i) stimulation of stem elongation by stimulating cell division and elongation, ii) stimulation of bolting/flowering in response to long days, iii) interruption of seed dormancy in plants requiring stratification or light to induce germination, iv) stimulation of enzyme production (α-amylases) in germinating cereal grains for mobilization of seed reserves, v) induction of maleness in dioecious flowers (sex expression), vi) parthenocarpic (seedless) fruit development, and vii) delay of senescence in leaves and citrus fruits. Certain commercial chemicals which are used to stunt growth do so in part because they block the synthesis of gibberellins. Some of these chemicals are phosphon D, amo-1618, cycocel, ancymidol and paclobutrazol (more inhibitors of GA biosynthesis can be found in ). During active growth, the plant will maintain gibberellin homeostasis by metabolizing most gibberellins by rapid hydroxylation to inactive conjugates. Active gibberellin A3 is degraded much slower which helps to explain the symptoms observed in the disease bakanae caused by the rice pathogen Gibberella fujikuroi. This pathogen produces large amounts of GA3 which it secretes. Inactive conjugates might be stored or translocated via the phloem and xylem before their release (activation) at the proper time and in the proper tissue. This pathway: GA12, the first true gibberellin is synthesized in plastids (see GA12 biosynthesis). It is then further oxidized in the cytosol to a wide range of gibberellins. Depending on the sequence of hydroxylation at the 3β- and 13-positions, parallel pathways branch from GA12 to the C19-GAs, the number and prevalence of these branch pathways varying from species to species. The presence of the early C3-hydroxylation branch pathway, a pathway originating from GA12 and leading to the hydroxylated C19 GA4 via formation of GA14 has been demonstrated in particular in the developing seedlings and endosperm of the pumpkin Cucurbita maxima [PMID 6126862, 9286114]. It was also shown that GA15 could be the subject of C3-hydroxylation, thereby linking the C-3 hydroxylation pathway to the gibberellin biosynthesis I (non C-3, non C-13 hydroxylation). Enzymes: The reactions of this pathway are catalyzed by 2-oxoglutarate-dependent dioxygenases. The first enzyme, gibberellin 3β-hydroxylase catalyzes the hydroxylation of the C-3 carbon of GA12 or GA15. These enzymes generally have broad spectrum of substrates and do not therefore specifically catalyze the early C-3 hydroxylation but also the 3β-hydroxylation reactions of late C-3 hydroxylation pathways. (Note: one pumpkin enzyme encoded by G-9087, however, was shown to specifically catalyze the late C-3 hydroxylation of GA9 to GA4). Gibberellin 20-oxidase, catalyzes the removal of C-20, thereby forming the C19-skeleton in GA4. This enzyme performs the sequential oxidation of C-20 to the alcohol and aldehyde, followed by the removal of the C atom through formation of the 4, 10-lactone ring. The alcohol intermediates (GA15 and GA37) must be in their open lactone form (free alcohol) to be catalyzed by the enzyme. Those gibberellins are however extracted from plants in their closed δ-lactone form (gibberellin A15 (closed lactone form) and gibberellin A37 (closed lactone form)) which is no longer oxidized by GA20-oxidases. Although it is not certain whether this form occurs naturally in planta or is an artifact of the extraction procedure, it is interesting to note that spinach cell-free extracts contain an enzyme able to catalyze the conversion of the δ-lactone form to some free alcohol forms.
